Gut microbiome atlas model msp_1837: Fructose and mannose metabolism
Organism: unclassified Alistipes (metagenomic species pangenome msp_1837)
5 reactions.
The model file names no subsystems; reactions are grouped by the subsystem or pathway that their identifiers have in BiGG, VMH, KEGG or MetaCyc, so a group may be only a fragment of its pathway.

1. D-Mannose 6-phosphate 1,6-phosphomutase, EC 5.4.2.8
   D-mannose-6-phosphate <-> D-Mannose1-phosphate  (cytosol)

2. GTP:alpha-D-mannose-1-phosphate guanylyltransferase, EC 2.7.7.13
   GTP + D-Mannose1-phosphate <-> PPi + GDP-mannose  (cytosol)

3. L-Fuculose-1-phosphate lactaldehyde-lyase, EC 4.1.2.17
   L-Fuculose1-phosphate <-> Glycerone-phosphate + L-Lactaldehyde  (cytosol)

4. Protein-N(pai)-phosphohistidine:sugar N(pai)-phosphotransferase, EC 2.7.1.69
   H+ + D-Fructose + Protein N-pros-phosphohistidine -> D-fructose-1-phosphate + Protein histidine  (cytosol)

5. D-Fructose 1-phosphate D-glyceraldehyde-3-phosphate-lyase, EC 4.1.2.13
   D-fructose-1-phosphate -> Glycerone-phosphate + D-Glyceraldehyde  (cytosol)